Pathway: Purine metabolism - Xiashengella succiniciproducens
KEGG pathway alkq00230
Organism: Xiashengella succiniciproducens (Prokaryotes > Bacteria > Bacteroidota > Xiashengella)
The steps and any description are KEGG's general ones. This genome's genes are matched to them by orthology.
Class: Metabolism > Nucleotide metabolism

## Guanine ribonucleotide biosynthesis, IMP => GDP,GTP (module M00050, complete in this genome)
1. IMP => Xanthosine 5'-phosphate. IMP + NAD+ + H2O <=> Xanthosine 5'-phosphate + NADH + H+ (R01130, EC 1.1.1.205). Catalysed by IMP dehydrogenase: guaB (M9189_09910).
2. Xanthosine 5'-phosphate => GMP. ATP + Xanthosine 5'-phosphate + Ammonia <=> AMP + Diphosphate + GMP (R01230, EC 6.3.5.2). Catalysed by GMP synthase (glutamine-hydrolysing): guaA (M9189_06670). Alternatively: ATP + Xanthosine 5'-phosphate + L-Glutamine + H2O <=> AMP + Diphosphate + GMP + L-Glutamate (R01231, EC 6.3.5.2). Catalysed by GMP synthase (glutamine-hydrolysing): guaA.
3. GMP <=> GDP. ATP + GMP <=> ADP + GDP (R00332, EC 2.7.4.8). Catalysed by guanylate kinase: gmk (M9189_04235).
4. GDP <=> GTP. ATP + GDP <=> ADP + GTP (R00330, EC 2.7.4.6). Catalysed by nucleoside-diphosphate kinase: ndk (M9189_07390).

## Adenine ribonucleotide biosynthesis, IMP => ADP,ATP (module M00049, complete in this genome)
1. IMP => N6-(1,2-Dicarboxyethyl)-AMP. GTP + IMP + L-Aspartate <=> GDP + Orthophosphate + N6-(1,2-Dicarboxyethyl)-AMP (R01135, EC 6.3.4.4). Catalysed by adenylosuccinate synthase: M9189_03970.
2. N6-(1,2-Dicarboxyethyl)-AMP => AMP. N6-(1,2-Dicarboxyethyl)-AMP <=> Fumarate + AMP (R01083, EC 4.3.2.2). Catalysed by adenylosuccinate lyase: purB (M9189_07750).
3. AMP <=> ADP. ATP + AMP <=> 2 ADP (R00127, EC 2.7.4.3). Catalysed by adenylate kinase: M9189_01760.
4. ADP <=> ATP. ATP + NDP <=> ADP + Nucleoside triphosphate (R00331, EC 2.7.4.6). Catalysed by nucleoside-diphosphate kinase: ndk.

## De novo purine biosynthesis, PRPP + glutamine => IMP (module M00048, partly present)
1. 5-Phospho-alpha-D-ribose 1-diphosphate + L-Glutamine => 5-Phosphoribosylamine. 5-Phosphoribosylamine + Diphosphate + L-Glutamate <=> L-Glutamine + 5-Phospho-alpha-D-ribose 1-diphosphate + H2O (R01072, EC 2.4.2.14). Catalysed by amidophosphoribosyltransferase: M9189_03420.
2. 5-Phosphoribosylamine => 5'-Phosphoribosylglycinamide. ATP + 5-Phosphoribosylamine + Glycine <=> ADP + Orthophosphate + 5'-Phosphoribosylglycinamide (R04144, EC 6.3.4.13). Catalysed by phosphoribosylamine---glycine ligase: purD (M9189_12605).
3. 5'-Phosphoribosylglycinamide => 5'-Phosphoribosyl-N-formylglycinamide. 10-Formyltetrahydrofolate + 5'-Phosphoribosylglycinamide <=> Tetrahydrofolate + 5'-Phosphoribosyl-N-formylglycinamide (R04325, EC 2.1.2.2). Catalysed by phosphoribosylglycinamide formyltransferase 1: M9189_11845.
4. 5'-Phosphoribosyl-N-formylglycinamide => 2-(Formamido)-N1-(5'-phosphoribosyl)acetamidine. ATP + 5'-Phosphoribosyl-N-formylglycinamide + L-Glutamine + H2O <=> ADP + Orthophosphate + 2-(Formamido)-N1-(5'-phosphoribosyl)acetamidine + L-Glutamate (R04463, EC 6.3.5.3). Catalysed by phosphoribosylformylglycinamidine synthase: purL (M9189_06515); phosphoribosylformylglycinamidine synthase subunit PurL: purL (M9189_08950).
5. 2-(Formamido)-N1-(5'-phosphoribosyl)acetamidine => Aminoimidazole ribotide. ATP + 2-(Formamido)-N1-(5'-phosphoribosyl)acetamidine <=> ADP + Orthophosphate + Aminoimidazole ribotide (R04208, EC 6.3.3.1). Catalysed by phosphoribosylformylglycinamidine cyclo-ligase: M9189_09190.
6. Aminoimidazole ribotide => 5-Carboxyamino-1-(5-phospho-D-ribosyl)imidazole. Reaction R07404. No gene is listed for this step.
7. 5-Carboxyamino-1-(5-phospho-D-ribosyl)imidazole <=> 1-(5-Phospho-D-ribosyl)-5-amino-4-imidazolecarboxylate (R07405, EC 5.4.99.18). Catalysed by 5-(carboxyamino)imidazole ribonucleotide mutase: M9189_04650.
8. 1-(5-Phospho-D-ribosyl)-5-amino-4-imidazolecarboxylate <=> 1-(5'-Phosphoribosyl)-5-amino-4-(N-succinocarboxamide)-imidazole. ATP + 1-(5-Phospho-D-ribosyl)-5-amino-4-imidazolecarboxylate + L-Aspartate <=> ADP + Orthophosphate + 1-(5'-Phosphoribosyl)-5-amino-4-(N-succinocarboxamide)-imidazole (R04591, EC 6.3.2.6). Catalysed by phosphoribosylaminoimidazole-succinocarboxamide synthase: M9189_06930.
9. 1-(5'-Phosphoribosyl)-5-amino-4-(N-succinocarboxamide)-imidazole <=> 1-(5'-Phosphoribosyl)-5-amino-4-imidazolecarboxamide. 1-(5'-Phosphoribosyl)-5-amino-4-(N-succinocarboxamide)-imidazole <=> Fumarate + 1-(5'-Phosphoribosyl)-5-amino-4-imidazolecarboxamide (R04559, EC 4.3.2.2). Catalysed by adenylosuccinate lyase: purB.
10. 1-(5'-Phosphoribosyl)-5-amino-4-imidazolecarboxamide => 1-(5'-Phosphoribosyl)-5-formamido-4-imidazolecarboxamide. 10-Formyltetrahydrofolate + 1-(5'-Phosphoribosyl)-5-amino-4-imidazolecarboxamide <=> Tetrahydrofolate + 1-(5'-Phosphoribosyl)-5-formamido-4-imidazolecarboxamide (R04560, EC 2.1.2.3). Catalysed by phosphoribosylaminoimidazolecarboxamide formyltransferase / IMP cyclohydrolase: purH (M9189_01225).
11. 1-(5'-Phosphoribosyl)-5-formamido-4-imidazolecarboxamide <=> IMP. IMP + H2O <=> 1-(5'-Phosphoribosyl)-5-formamido-4-imidazolecarboxamide (R01127, EC 3.5.4.10). Catalysed by phosphoribosylaminoimidazolecarboxamide formyltransferase / IMP cyclohydrolase: purH.

## Deoxyribonucleotide biosynthesis, ADP/GDP/CDP/UDP => dATP/dGTP/dCTP/dUTP (module M00053, partly present)
1. ADP => dADP. dADP + Thioredoxin disulfide + H2O <=> Thioredoxin + ADP (R02017, EC 1.17.4.1). Catalysed by ribonucleoside-diphosphate reductase alpha chain: M9189_12325.
2. dADP <=> dATP. ATP + dADP <=> ADP + dATP (R01137, EC 2.7.4.6). Catalysed by nucleoside-diphosphate kinase: ndk.
3. New starting compound: GDP => dGDP. dGDP + Thioredoxin disulfide + H2O <=> GDP + Thioredoxin (R02019, EC 1.17.4.1). Catalysed by ribonucleoside-diphosphate reductase alpha chain: M9189_12325.
4. dGDP <=> dGTP. ATP + dGDP <=> ADP + dGTP (R01857, EC 2.7.4.6). Catalysed by nucleoside-diphosphate kinase: ndk.
5. New starting compound: CDP => dCDP. dCDP + Thioredoxin disulfide + H2O <=> Thioredoxin + CDP (R02024, EC 1.17.4.1). Catalysed by ribonucleoside-diphosphate reductase alpha chain: M9189_12325.
6. dCDP => dCTP. ATP + dCDP <=> ADP + dCTP (R02326, EC 2.7.4.6). Catalysed by nucleoside-diphosphate kinase: ndk.
7. New starting compound: UDP => dUDP. dUDP + Thioredoxin disulfide + H2O <=> Thioredoxin + UDP (R02018, EC 1.17.4.1). Catalysed by ribonucleoside-diphosphate reductase alpha chain: M9189_12325.
8. dUDP => dUTP. ATP + dUDP <=> ADP + dUTP (R02331, EC 2.7.4.6). Catalysed by nucleoside-diphosphate kinase: ndk.

## Guanine ribonucleotide degradation, GMP => Urate (module M00959, partly present)
1. GMP => Guanosine. GMP + H2O <=> Guanosine + Orthophosphate (R01227, EC 3.1.3.5). Catalysed by 5'-nucleotidase: M9189_08305; 5'/3'-nucleotidase: surE (M9189_10315).
2. Guanosine <=> Guanine. Guanosine + Orthophosphate <=> Guanine + alpha-D-Ribose 1-phosphate (R02147, EC 2.4.2.1). Catalysed by purine-nucleoside phosphorylase: M9189_12540.
3. Guanine => Xanthine. Reaction R01676. No gene is listed for this step.
4. Xanthine => Urate. Reaction R02103 or R02107. No gene is listed for this step.

## Further reactions
* IMP => Inosine. IMP + H2O <=> Inosine + Orthophosphate (R01126, EC 3.1.3.5). Catalysed by 5'-nucleotidase: M9189_08305; 5'/3'-nucleotidase: surE.
* AMP => Adenosine. AMP + H2O <=> Adenosine + Orthophosphate (R00183, EC 3.1.3.5). Catalysed by 5'-nucleotidase: M9189_08305; 5'/3'-nucleotidase: surE.
* Inosine <=> Hypoxanthine. Inosine + Orthophosphate <=> Hypoxanthine + alpha-D-Ribose 1-phosphate (R01863, EC 2.4.2.1). Catalysed by purine-nucleoside phosphorylase: M9189_12540.
* D-Ribose 5-phosphate => 5-Phospho-alpha-D-ribose 1-diphosphate. ATP + D-Ribose 5-phosphate <=> AMP + 5-Phospho-alpha-D-ribose 1-diphosphate (R01049, EC 2.7.6.1). Catalysed by ribose-phosphate pyrophosphokinase: M9189_02285.
* AMP => Adenine. AMP + H2O <=> Adenine + D-Ribose 5-phosphate (R00182, EC 3.2.2.4). Catalysed by AMP nucleosidase: M9189_09355.
* Adenine => Hypoxanthine. Adenine + H2O <=> Hypoxanthine + Ammonia (R01244, EC 3.5.4.2). Catalysed by adenine deaminase: ade (M9189_00375).
* Hypoxanthine => IMP. IMP + Diphosphate <=> Hypoxanthine + 5-Phospho-alpha-D-ribose 1-diphosphate (R01132, EC 2.4.2.8). Catalysed by hypoxanthine phosphoribosyltransferase: hpt (M9189_01755).
* Adenine <=> Deoxyadenosine. Deoxyadenosine + Orthophosphate <=> Adenine + 2-Deoxy-D-ribose 1-phosphate (R02557, EC 2.4.2.1). Catalysed by purine-nucleoside phosphorylase: M9189_12540.
* Deoxyadenosine => dAMP. ATP + Deoxyadenosine <=> ADP + dAMP (R02089, EC 2.7.1.76). Catalysed by deoxyadenosine/deoxycytidine kinase: M9189_00120.
* dAMP <=> dADP. ATP + dAMP <=> ADP + dADP (R01547, EC 2.7.4.3). Catalysed by adenylate kinase: M9189_01760.
* dAMP <=> Deoxyadenosine. dAMP + H2O <=> Deoxyadenosine + Orthophosphate (R02088, EC 3.1.3.5). Catalysed by 5'-nucleotidase: M9189_08305; 5'/3'-nucleotidase: surE.
* Deoxyinosine <=> Hypoxanthine. Deoxyinosine + Orthophosphate <=> Hypoxanthine + 2-Deoxy-D-ribose 1-phosphate (R02748, EC 2.4.2.1). Catalysed by purine-nucleoside phosphorylase: M9189_12540.
* Adenosine <=> Adenine. Adenosine + Orthophosphate <=> Adenine + alpha-D-Ribose 1-phosphate (R01561, EC 2.4.2.1). Catalysed by purine-nucleoside phosphorylase: M9189_12540.
* Xanthine => Xanthosine 5'-phosphate. Xanthosine 5'-phosphate + Diphosphate <=> Xanthine + 5-Phospho-alpha-D-ribose 1-diphosphate (R02142, EC 2.4.2.8). Catalysed by hypoxanthine phosphoribosyltransferase: hpt.
* Xanthosine 5'-phosphate => Xanthosine. Xanthosine 5'-phosphate + H2O <=> Xanthosine + Orthophosphate (R02719, EC 3.1.3.5). Catalysed by 5'-nucleotidase: M9189_08305; 5'/3'-nucleotidase: surE.
* Xanthosine <=> Xanthine. Xanthosine + Orthophosphate <=> Xanthine + alpha-D-Ribose 1-phosphate (R02297, EC 2.4.2.1). Catalysed by purine-nucleoside phosphorylase: M9189_12540.
* ATP => 3',5'-Cyclic AMP. ATP <=> 3',5'-Cyclic AMP + Diphosphate (R00089, EC 4.6.1.1). Catalysed by adenylate cyclase: M9189_00665.
* Guanine => GMP. GMP + Diphosphate <=> Guanine + 5-Phospho-alpha-D-ribose 1-diphosphate (R01229, EC 2.4.2.8). Catalysed by hypoxanthine phosphoribosyltransferase: hpt.
* dGTP => dGMP. dGTP + H2O <=> dGMP + Diphosphate (R01855, EC 3.6.1.-). Catalysed by XTP/dITP diphosphohydrolase: M9189_00655.
* dGMP <=> Deoxyguanosine. dGMP + H2O <=> Deoxyguanosine + Orthophosphate (R01968, EC 3.1.3.5). Catalysed by 5'-nucleotidase: M9189_08305; 5'/3'-nucleotidase: surE.
* dGMP <=> dGDP. ATP + dGMP <=> ADP + dGDP (R02090, EC 2.7.4.8). Catalysed by guanylate kinase: gmk.
* N6-Succino-2-amino-2'-deoxyadenylate => dZMP. N6-Succino-2-amino-2'-deoxyadenylate <=> dZMP + Fumarate (R12851, EC 4.3.2.2). Catalysed by adenylosuccinate lyase: purB.
* dZMP => dZDP. dZMP + ATP <=> dZDP + ADP (R12852, EC 2.7.4.8). Catalysed by guanylate kinase: gmk.
* dZDP => dZTP. dZDP + ATP <=> dZTP + ADP (R12853, EC 2.7.4.6). Catalysed by nucleoside-diphosphate kinase: ndk.
* Deoxyguanosine <=> Guanine. Deoxyguanosine + Orthophosphate <=> Guanine + 2-Deoxy-D-ribose 1-phosphate (R01969, EC 2.4.2.1). Catalysed by purine-nucleoside phosphorylase: M9189_12540.
* dGTP => Deoxyguanosine. dGTP + H2O <=> Deoxyguanosine + Triphosphate (R01856, EC 3.1.5.1). Catalysed by dGTPase: dgt (M9189_01655).
* GTP => Guanosine 3'-diphosphate 5'-triphosphate. ATP + GTP <=> AMP + Guanosine 3'-diphosphate 5'-triphosphate (R00429, EC 2.7.6.5). Catalysed by GTP diphosphokinase / guanosine-3',5'-bis(diphosphate) 3'-diphosphatase: M9189_03960, M9189_07050.
* Guanosine 3'-diphosphate 5'-triphosphate <=> Guanosine 3',5'-bis(diphosphate). Guanosine 3'-diphosphate 5'-triphosphate + H2O <=> Guanosine 3',5'-bis(diphosphate) + Orthophosphate (R03409, EC 3.6.1.11, 3.6.1.40). Catalysed by exopolyphosphatase / guanosine-5'-triphosphate,3'-diphosphate pyrophosphatase: M9189_02090.
* Guanosine 3',5'-bis(diphosphate) <=> GDP. Guanosine 3',5'-bis(diphosphate) + H2O <=> GDP + Diphosphate (R00336, EC 3.1.7.2). Catalysed by GTP diphosphokinase / guanosine-3',5'-bis(diphosphate) 3'-diphosphatase: M9189_03960, M9189_07050.
* GTP => 3',5'-Cyclic GMP. GTP <=> 3',5'-Cyclic GMP + Diphosphate (R00434, EC 4.6.1.1). Catalysed by adenylate cyclase: M9189_00665.
* IDP <=> ITP. ATP + IDP <=> ADP + ITP (R00722, EC 2.7.4.6). Catalysed by nucleoside-diphosphate kinase: ndk.
* ITP => IMP. ITP + H2O <=> IMP + Diphosphate (R00720, EC 3.6.1.66). Catalysed by XTP/dITP diphosphohydrolase: M9189_00655.
* alpha-D-Ribose 1-phosphate <=> D-Ribose 5-phosphate (R01057, EC 5.4.2.2). Catalysed by phosphoglucomutase: M9189_06630.
* XTP => Xanthosine 5'-phosphate. XTP + H2O <=> Xanthosine 5'-phosphate + Diphosphate (R02720, EC 3.6.1.66). Catalysed by XTP/dITP diphosphohydrolase: M9189_00655.
* dIDP <=> dITP. ATP + dIDP <=> ADP + dITP (R03530, EC 2.7.4.6). Catalysed by nucleoside-diphosphate kinase: ndk.
* dITP => 2'-Deoxyinosine 5'-phosphate. dITP + H2O <=> 2'-Deoxyinosine 5'-phosphate + Diphosphate (R03531, EC 3.6.1.66). Catalysed by XTP/dITP diphosphohydrolase: M9189_00655.
* 3'-AMP => Adenosine. 3'-AMP + H2O <=> Adenosine + Orthophosphate (R01562, EC 3.1.3.6). Catalysed by 5'/3'-nucleotidase: surE.
* Guanosine 3'-phosphate => Guanosine. Guanosine 3'-phosphate + H2O <=> Guanosine + Orthophosphate (R02148, EC 3.1.3.6). Catalysed by 5'/3'-nucleotidase: surE.
* Sulfate => Adenylyl sulfate. ATP + Sulfate <=> Diphosphate + Adenylyl sulfate (R00529, EC 2.7.7.4). Catalysed by sulfate adenylyltransferase subunit 1: cysN (M9189_08725); sulfate adenylyltransferase subunit 2: cysD (M9189_08730).

## Modules complete in this genome
* Adenine ribonucleotide biosynthesis, IMP => ADP,ATP (M00049)
* Guanine ribonucleotide biosynthesis, IMP => GDP,GTP (M00050)
* PRPP biosynthesis, ribose-5P => PRPP (M00005)
